Entner-Doudoroff pathway in Varunaivibrio sulfuroxidans TC8

Genome GCF_029318635.1 (Alphaproteobacteria); 1 of 1 orthologous groups present.

- Eda, 2-keto-3-deoxy-6-phosphogluconate aldolase (COG0800; EC 4.1.2.14): P3M64_RS04570 (WP_132939763.1, 206 aa)
  2-dehydro-3-deoxy-6-phospho-D-gluconate = D-glyceraldehyde 3-phosphate + pyruvate
